A KEGG organism pathway
Organism: Serpentinimonas raichei (Prokaryotes > Bacteria > Betaproteobacteria > Serpentinimonas)
Derived from the reference map by orthology, which does not show that the pathway is active here.

[Genes]
* SRAA_0129: glycosyltransferase [K03208]
* cysE (SRAA_0454): serine acetyltransferase [K00640; EC 2.3.1.30]

This pathway is Exopolysaccharide biosynthesis - Serpentinimonas raichei.
KEGG pathway cbaa00543
Class: Metabolism > Glycan biosynthesis and metabolism
